# External stimuli response > drought > stomatal closure signalling

Organism: Brassica napus
Source: MapMan bin assignment (PLAZA 5.0)

External stimuli response > drought > stomatal closure signalling > histone methylase (CAU1/PRMT5) (5):
- C03p88280
- C01p07840
- A03p60550
- C07p58460
- A08p18880

External stimuli response > drought > stomatal closure signalling > calcium sensor (CAS) (3):
A03p46450, C01p33840, C07p44490

Identifier: 26.5.1
Parent bin: External stimuli response > drought
Child terms with annotated genes: External stimuli response > drought > stomatal closure signalling > histone methylase (CAU1/PRMT5) (5); External stimuli response > drought > stomatal closure signalling > calcium sensor (CAS) (3)
